One subsystem of EMBL GEMs Bacillus abyssalis DSM 25875, a genome-scale metabolic model of Bacillus abyssalis DSM 25875: 16 reactions and 16 genes.
The model file names no subsystems; reactions are grouped by the subsystem or pathway that their identifiers have in BiGG, VMH, KEGG or MetaCyc, so a group may be only a fragment of its pathway.

- H2O + NAD+ + Propanal => 2 H+ + NADH + Propionate (n-C3:0) in the cytosol. Aldehyde dehydrogenase  propanal  NAD, encoded by WP_078412862.1.
- H2O + NAD+ + Aminoacetaldehyde => Glycine + H+ + NADH in the cytosol. Aldehyde dehydrogenase  aminoacetaldehyde  NAD, encoded by WP_078412862.1.
- H2O + NAD+ + Hexanal => 2 H+ + Hexanoate (n-C6:0) + NADH in the cytosol. Aldehyde dehydrogenase  hexanal  NAD (EC 1.2.1.3, 1.2.1.36, 1.2.1.48), encoded by WP_078412862.1.
- L-Arabinose + H+ + NADPH <=> NADP+ + L Arabinitol in the cytosol. Arabinose reductase (EC 1.1.1.2, 1.1.1.21), encoded by WP_078408505.1 or WP_078411520.1.
- H2O + Cellobiose => 2 D-Glucose in the extracellular space. Beta glucosidase  cellobiose (EC 3.2.1.21, 3.2.1.74), encoded by WP_078410019.1.
- H2O + Alpha Methyl D glucoside => D-Glucose + Methanol in the extracellular space. Beta glucosidase  methyl alpha D glucoside (EC 3.2.1.21), encoded by WP_078410019.1.
- H2O + Beta Methylglucoside => D-Glucose + Methanol in the extracellular space. Beta glucosidase (EC 3.2.1.21), encoded by WP_078410019.1.
- H2O + Formamide => Formate + Ammonium in the cytosol. FORAMD (EC 3.5.1.49), no gene assigned.
- D Galactarate => H2O + 5 Dehydro 4 deoxy D glucarate in the cytosol. Galactarate dehydratase (EC 4.2.1.42), no gene assigned.
- 5 Dehydro 4 deoxy D glucarate => Pyruvate + 2 Hydroxy 3 oxopropanoate in the cytosol. 5 dehydro 4 deoxyglucarate aldolase (EC 4.1.2.20), no gene assigned.
- (R)-Glycerate + NAD+ <=> H+ + NADH + 2 Hydroxy 3 oxopropanoate in the cytosol. 2 hydroxy 3 oxopropionate reductase  NAD (EC 1.1.1, 1.1.1.60), encoded by WP_078409287.1.
- ATP + D Gluconate => 6-Phospho-D-gluconate + ADP + H+ in the cytosol. Gluconokinase (EC 2.7.1.12), encoded by WP_078408834.1.
- ATP + 2-Inosose => ADP + Dihydroxyacetone phosphate + 2 H+ + Malonate semialdehyde in the cytosol. Inositol catabolic reactions  lumped, encoded by WP_078408924.1 and WP_078408925.1 and WP_078408926.1 and WP_078408927.1 and WP_078408931.1.
- H2O + Salicin 6-phosphate => D-Glucose 6-phosphate + 2 Hydroxymethyl phenol in the cytosol. Salicin 6 phosphate glucohydrolase (EC 3.2.1.86), encoded by WP_078411887.1.
- FADH2 [cytosol] + 2 H+ [extracellular space] + Menaquinone 7 [cytosol] => FAD [cytosol] + 2 H+ [cytosol] + Menaquinol 7 [cytosol]. Succinate dehydrogenase, encoded by WP_078412399.1 and WP_078412401.1 and WP_078414855.1.
- H+ + L-tartrate => CO2 + (R)-Glycerate in the cytosol. Tartrate decarboxylase (EC 4.1.1.73), encoded by WP_078412245.1.

Genes: WP_078412862.1, WP_078408505.1, WP_078411520.1, WP_078410019.1, WP_078408834.1, WP_078409287.1, WP_078408924.1, WP_078408925.1, WP_078408926.1, WP_078408927.1, WP_078408931.1, WP_078411887.1, WP_078412399.1, WP_078412401.1, WP_078414855.1, WP_078412245.1

Subsystem: Carbohydrates and related molecules